Path2Models BMID000000140317: Aminobenzoate degradation
Organism: Equus caballus
1 reaction and 3 genes.
The model assigns no subsystems; reactions are grouped by the KEGG pathway of their KEGG reaction, so a group may be only a fragment of its pathway. Arrows are two-way because the pipeline did not curate directions.

- H2O + crotonoyl-CoA(4-) ⇌ (S)-3-hydroxybutanoyl-CoA(4-) in the intracellular. (S)-3-Hydroxybutanoyl-CoA hydro-lyase (EC 4.2.1.-, 4.2.1.116, 4.2.1.17, 4.2.1.55), encoded by ECHS1 or EHHADH or HADHA.